A KEGG organism pathway
Organism: Pseudomonas citronellolis (Prokaryotes > Bacteria > other Gammaproteobacteria > Pseudomonas)
Projected from a reference pathway through KEGG orthologs, so not all of it need apply to this organism.

Reaction sequence 1:
Step 1: 5-(2-Hydroxyethyl)-4-methylthiazole => 4-Methyl-5-(2-phosphooxyethyl)thiazole. ATP + 5-(2-Hydroxyethyl)-4-methylthiazole <=> ADP + 4-Methyl-5-(2-phosphooxyethyl)thiazole (R04448, EC 2.7.1.50). Catalysed by hydroxyethylthiazole kinase: thiM (PcP3B5_29480).
Step 2: New starting compound: 4-Amino-5-hydroxymethyl-2-methylpyrimidine => 4-Amino-2-methyl-5-(phosphooxymethyl)pyrimidine. ATP + 4-Amino-5-hydroxymethyl-2-methylpyrimidine <=> ADP + 4-Amino-2-methyl-5-(phosphooxymethyl)pyrimidine (R03471, EC 2.7.1.49). Catalysed by hydroxymethylpyrimidine/phosphomethylpyrimidine kinase: thiD (PcP3B5_09170).
Step 3: 4-Amino-2-methyl-5-(phosphooxymethyl)pyrimidine => 4-Amino-5-hydroxymethyl-2-methylpyrimidine diphosphate. ATP + 4-Amino-2-methyl-5-(phosphooxymethyl)pyrimidine <=> ADP + 4-Amino-5-hydroxymethyl-2-methylpyrimidine diphosphate (R04509, EC 2.7.4.7). Catalysed by hydroxymethylpyrimidine/phosphomethylpyrimidine kinase: thiD.
Step 4: 4-Amino-5-hydroxymethyl-2-methylpyrimidine diphosphate + 4-Methyl-5-(2-phosphooxyethyl)thiazole => Thiamin monophosphate. 4-Amino-5-hydroxymethyl-2-methylpyrimidine diphosphate + 4-Methyl-5-(2-phosphooxyethyl)thiazole <=> Diphosphate + Thiamin monophosphate (R03223, EC 2.5.1.3). Catalysed by thiamine-phosphate pyrophosphorylase: thiE (PcP3B5_09160).

Reaction sequence 2 (genes listed for only part of it):
Step 1: Sulfur-carrier protein => Adenylyl-[sulfur-carrier protein]. Reaction R07459. No gene is listed for this step.
Step 2: Adenylyl-[sulfur-carrier protein] => Thiocarboxy-[sulfur-carrier protein]. [Enzyme]-S-sulfanylcysteine + Adenylyl-[sulfur-carrier protein] + Reduced acceptor <=> AMP + Thiocarboxy-[sulfur-carrier protein] + [Enzyme]-cysteine + Acceptor (R07461, EC 2.8.1.4). Catalysed by tRNA uracil 4-sulfurtransferase: thiI (PcP3B5_58650).
Step 3: New starting compound: Glycine => Iminoglycine. Glycine + Oxygen <=> Iminoglycine + Hydrogen peroxide (R07463, EC 1.4.3.19). Catalysed by glycine oxidase: hcnC (PcP3B5_10460).
Step 4: 1-Deoxy-D-xylulose 5-phosphate + Iminoglycine + Thiocarboxy-[sulfur-carrier protein] => 2-[(2R,5Z)-2-Carboxy-4-methylthiazol-5(2H)-ylidene]ethyl phosphate. 1-Deoxy-D-xylulose 5-phosphate + Iminoglycine + Thiocarboxy-[sulfur-carrier protein] <=> 2-[(2R,5Z)-2-Carboxy-4-methylthiazol-5(2H)-ylidene]ethyl phosphate + Sulfur-carrier protein + 2 H2O (R10247, EC 2.8.1.10). Catalysed by thiazole synthase: thiG (PcP3B5_05200).
Step 5: 2-[(2R,5Z)-2-Carboxy-4-methylthiazol-5(2H)-ylidene]ethyl phosphate => 2-(2-Carboxy-4-methylthiazol-5-yl)ethyl phosphate. Reaction R09977. No gene is listed for this step.
Step 6: New starting compound: Aminoimidazole ribotide => 4-Amino-2-methyl-5-(phosphooxymethyl)pyrimidine. Aminoimidazole ribotide + S-Adenosyl-L-methionine <=> 4-Amino-2-methyl-5-(phosphooxymethyl)pyrimidine + 5'-Deoxyadenosine + L-Methionine + Formate + CO (R03472, EC 4.1.99.17). Catalysed by phosphomethylpyrimidine synthase: thiC (PcP3B5_57320).
Step 7: 4-Amino-2-methyl-5-(phosphooxymethyl)pyrimidine => 4-Amino-5-hydroxymethyl-2-methylpyrimidine diphosphate. Reaction R04509 (thiD), as in step 3 of reaction sequence 1.
Step 8: 4-Amino-5-hydroxymethyl-2-methylpyrimidine diphosphate + 2-(2-Carboxy-4-methylthiazol-5-yl)ethyl phosphate => Thiamin monophosphate. 4-Amino-5-hydroxymethyl-2-methylpyrimidine diphosphate + 2-(2-Carboxy-4-methylthiazol-5-yl)ethyl phosphate <=> Thiamin monophosphate + Diphosphate + CO2 (R10712, EC 2.5.1.3). Catalysed by thiamine-phosphate pyrophosphorylase: thiE.
Step 9: Thiamin monophosphate => Thiamin diphosphate. ATP + Thiamin monophosphate <=> ADP + Thiamin diphosphate (R00617, EC 2.7.4.16). Catalysed by thiamine-monophosphate kinase: thiL (PcP3B5_08640).

Further reactions:
  Thiamin monophosphate => Thiamine. Thiamin monophosphate + H2O <=> Thiamine + Orthophosphate (R02135, EC 3.1.3.100). Catalysed by ribosome biogenesis GTPase / thiamine phosphate phosphatase: rsgA (PcP3B5_57100).
  Thiamin diphosphate => Thiamin monophosphate. Thiamin diphosphate + H2O <=> Thiamin monophosphate + Orthophosphate (R00615, EC 3.6.1.-). Catalysed by ribosome biogenesis GTPase / thiamine phosphate phosphatase: rsgA.
  Thiamin diphosphate => Thiamin triphosphate. Thiamin diphosphate + ADP <=> Thiamin triphosphate + AMP (R11319, EC 2.7.4.3). Catalysed by adenylate kinase: adk (PcP3B5_48200).
  D-Glyceraldehyde 3-phosphate + Pyruvate => 1-Deoxy-D-xylulose 5-phosphate. Pyruvate + D-Glyceraldehyde 3-phosphate <=> 1-Deoxy-D-xylulose 5-phosphate + CO2 (R05636, EC 2.2.1.7). Catalysed by 1-deoxy-D-xylulose-5-phosphate synthase: dxs (PcP3B5_53240).
  [Enzyme]-cysteine + L-Cysteine => [Enzyme]-S-sulfanylcysteine. [Enzyme]-cysteine + L-Cysteine <=> [Enzyme]-S-sulfanylcysteine + L-Alanine (R07460, EC 2.8.1.7). Catalysed by cysteine desulfurase: iscS (PcP3B5_49940).

This pathway is Thiamine metabolism - Pseudomonas citronellolis.
KEGG pathway pcq00730
Class: Metabolism > Metabolism of cofactors and vitamins

Modules complete in this genome:
  Thiamine salvage pathway, HMP/HET => TMP (M00899)
